Organism: Stieleria neptunia. Proteins placed by automatic annotation (unreviewed entries).

Sub-pathway: FMN from riboflavin (ATP route)
Step 1 of 1: riboflavin kinase (EC 2.7.1.26); FAD synthase (EC 2.7.7.2). Genes: ribF (Enr13x_67310, A0A518I125)
  riboflavin + ATP = FMN + ADP + H(+) [RHEA:14357]
  FMN + ATP + H(+) = FAD + diphosphate [RHEA:17237]

Pathway: FMN biosynthesis (cofactor biosynthesis) in Stieleria neptunia.
